# Candida albicans SC5314

Carbohydrate-active enzymes of this genome, by CAZy family (locus or protein name [GenBank protein]).
Taxonomy ID: 237561
Lineage: cellular organisms; Eukaryota; Opisthokonta; Fungi; Dikarya; Ascomycota; saccharomyceta; Saccharomycotina; Pichiomycetes; Serinales; Debaryomycetaceae; Candida; Candida albicans
Glycoside Hydrolases (GH) in 72 proteins; GlycosylTransferases (GT) in 84 proteins; Carbohydrate Esterases (CE) in 2 proteins; Auxiliary Activitys (AA) in 9 proteins; Carbohydrate-Binding Modules (CBM) in 10 proteins

GH2 (1): CAALFM_CR02800CA [AOW31022.1]
GH3 (3): CAALFM_CR09420CA (Bgl22) [AOW31603.1]; CAALFM_C301820WA [AOW28223.1]; CAALFM_CR00190WA (Ngs1) [AOW30790.1]
GH5 (5): CAALFM_C114060WA [AOW27007.1]; CAALFM_C206840WA (Spr1) [AOW27685.1]; CAALFM_C102990CA (Xog1) [AOW25980.1]; CAALFM_C102630CA (Exg2) [AOW25944.1]; CAALFM_C505360CA [AOW29940.1]
GH13 (2): CAALFM_C504940WA [AOW29898.1]; CAALFM_CR10790WA (Mal2) [AOW31727.1]
GH13+GH133 (1): CAALFM_C405140CA (Gdb1) [AOW29254.1]
GH15 (1): unnamed protein product [CAY05373.1]
GH16 (6): cell-wall modifying enzyme (Crh11;Crh1;CaO19.2706) [EAL01616.1]; cell-wall modifying enzyme (Crh12;Crh1;CaO19.3966) [EAL03096.1]; CAALFM_C305830WA (Kre6; CaKre6) [CAY05180.1]; CAALFM_C303500WA (Skn2) [CAY05181.1]; CAALFM_C500470CA (Kre62) [AOW29491.1]; CAALFM_C305810CA (Skn1; CaSkn1) [AOW28590.1]
GH17 (7): unnamed protein product [CAY05234.1]; CaO19.3893 / CaO19.11374 (Scw11) (fragment) [EAL03186.1]; CAALFM_C504110WA (Scw11) [AOW29820.1]; CAALFM_C401220CA [AOW28906.1]; CAALFM_C210030CA (Mp65) [AOW27981.1]; CAALFM_C402250CA (Bgl2) [AOW28996.1]; CAALFM_C102520WA (Scw4) [AOW25936.1]
GH18 (4): chitinase 3 (Cht3; CAALFM_CR10110WA) [AOW31663.1]; CAALFM_C202010CA (Cht4) [AOW27242.1]; CAALFM_CR00180CA (Cht1) [AOW30789.1]; CAALFM_C504130CA (Cht2) [AOW29822.1]
GH20 (1): CAALFM_C503610WA (Hex1) [AOW29773.1]
GH31 (3): α-glucosidase II (Rot2;CaO19.8589) [EAK97887.1]; CAALFM_C110290WA (Gca1) [AOW26659.1]; CAALFM_C110550CA (Gca2) [AOW26684.1]
GH37 (1): CAALFM_CR00560WA (Nth1) [AOW30824.1]
GH38 (1): CAALFM_C402360WA (Ams1) [AOW29006.1]
GH47 (4): unnamed protein product [CAY09768.1]; unnamed protein product [CAY33082.1]; CAALFM_C203910CA [AOW27418.1]; CAALFM_C103730CA (Mns1) [AOW26050.1]
GH63 (2): α-glucosidase I (Cwh41;CaCWH41) [ABB97046.1]; CAALFM_C406100WA (Cwh41) [AOW29337.1]
GH65 (1): CAALFM_C106940CA (Atc1) [AOW26348.1]
GH72 (2): CAALFM_C400090WA (Phr3) [AOW28802.1]; CAALFM_C505390CA (Pga4) [AOW29943.1]
GH72+CBM43 (4): β-1,3-glucanosyltransferase (Phr1) [AAA68196.1]; Phr2 [AAB80716.1]; CAALFM_C102360CA (Pga5) [AOW25920.1]; CAALFM_C100220WA (Phr2) [AOW25724.1]
GH76 (3): CAALFM_C302140CA [AOW28251.1]; CAALFM_C200520WA (Dfg5) [AOW27106.1]; CAALFM_C201360CA (Dcw1) [AOW27182.1]
GH81 (2): CAALFM_C601690WA (Acf2) [AOW30106.1]; CAALFM_C103680WA (Eng1) [AOW26046.1]
GH92 (1): CAALFM_CR06030CA [AOW31314.1]
GH125 (1): CAALFM_C702450WA [AOW30603.1]
GH130 (1): CAALFM_CR05750WA [AOW31291.1]
GH132 (4): exo-β-1,3-glucanase (Sun41;Sun4;CaSUN41;CaO19.11124 [EAK92130.1]; CAALFM_C304450CA [AOW28463.1]; CAALFM_C600820WA (Sun41) [AOW30028.1]; CAALFM_C113940WA (Sim1) [AOW26995.1]
GHnc (8): CAALFM_C103190CA (Ecm33) [AOW26000.1]; CAALFM_C113290WA [AOW26935.1]; CAALFM_C210020CA [AOW27980.1]; CAALFM_C210160WA [AOW27993.1]; CAALFM_C200080CA (Fav3) [AOW27063.1]; CAALFM_C210150WA [AOW27992.1]; CAALFM_C502460CA (Ecm331) [AOW29671.1]; CAALFM_C303410CA [AOW28369.1]
GT1 (3): CAALFM_C100810WA [AOW25778.1]; CAALFM_CR02160WA (Ugt51c1) [AOW30966.1]; CAALFM_C210790CA [AOW28047.1]
GT2 (7): chitin synthase 8 (Chs8) [AAO37822.1]; CAALFM_C300710WA (Chs8) [AOW28121.1]; chitin transglycosylase (CAALFM_CR09020CA;Chs2) [AOW31570.1]; CAALFM_C113110CA (Chs3) [AOW26920.1]; CAALFM_C108010WA (Dpm1) [AOW26441.1]; CAALFM_CR02790CA (Alg5) [AOW31021.1]; CAALFM_C702770WA (Chs1) [AOW30625.1]
GT3 (1): CAALFM_CR00780CA (Gsy1) [AOW30844.1]
GT4 (3): CAALFM_CR04040CA (Spt14) [AOW31142.1]; CAALFM_C602270CA (Alg11) [AOW30162.1]; CAALFM_C604030WA (Alg2) [AOW30324.1]
GT8 (3): unnamed protein product [AOW28652.1]; CAALFM_C205050CA [AOW27523.1]; CAALFM_C101360CA [AOW25829.1]
GT15 (5): α-1,2-mannosyltransferase (Mnt1;Kre2) [CAA67930.1]; CAALFM_C204560WA (Ktr2) [AOW27482.1]; CAALFM_CR05290WA (Mnt3) [AOW31254.1]; CAALFM_C104000CA (Ktr4) [AOW26075.1]; CAALFM_C301830CA (Mnt2) [AOW28224.1]
GT20 (3): α,α-trehalose-phosphate synthase (Tps1; CAALFM_CR05720WA) [AOW31288.1]; CAALFM_C210690WA (Tps3) [AOW28037.1]; CAALFM_C103380WA (Tps2) [AOW26019.1]
GT21 (1): CAALFM_C402010CA (Hsx11) [AOW28972.1]
GT22 (4): CAALFM_C203070CA (Smp3) [AOW27344.1]; CAALFM_C107250CA (Alg9) [AOW26377.1]; CAALFM_C702970WA (Ecm39) [AOW30643.1]; CAALFM_C505040WA [AOW29908.1]
GT24 (3): CaO19.7922 (Gpt1) [EAL01265.1]; CaO19.290 (Gpt1) [EAL01129.1]; CAALFM_C302960CA (Kre5) [AOW28327.1]
GT32 (3): CAALFM_C209150WA (Mit1) [AOW27901.1]; CAALFM_C306090CA (Och1) [AOW28617.1]; CAALFM_C601390WA (Hoc1) [AOW30080.1]
GT33 (1): CAALFM_C406000WA (Alg1) [AOW29327.1]
GT34 (2): CAALFM_C102400CA (Mnn11) [AOW25924.1]; CAALFM_C400310CA (Mnn10) [AOW28824.1]
GT35 (1): CAALFM_C700930WA (Gph1) [AOW30468.1]
GT39 (4): CAALFM_C702890CA (Pmt1) [AOW30636.1]; CAALFM_CR09770CA (Pmt5) [AOW31634.1]; CAALFM_C404780WA (Pmt6) [AOW29221.1]; CAALFM_C206100WA (Pmt4) [AOW27618.1]
GT48 (3): CAALFM_CR00850CA (Gsl2) (fragment) [AOW30850.1]; CAALFM_C105600WA (Gsl1) (fragment) [AOW26225.1]; CAALFM_C102420CA (Gsc1) [AOW25926.1]
GT50 (1): CAALFM_C402100CA [AOW28981.1]
GT57 (2): CAALFM_C301880WA (Alg8) [AOW28227.1]; CAALFM_CR06900CA (Alg6) [AOW31385.1]
GT58 (1): CAALFM_C604340WA [AOW30352.1]
GT59 (1): CAALFM_C305340WA (Die2) (fragment) [AOW28548.1]
GT62 (5): mannosyltransferase-like protein (fragment) [ABF18609.1]; CAALFM_C306020WA (Mnn9) [AOW28610.1]; CAALFM_C307500WA (Van1) [AOW28752.1]; CAALFM_C208570WA (Anp1) [AOW27845.1]; CAALFM_C602940CA [AOW30225.1]
GT66 (1): CAALFM_C201670CA (Stt3) [AOW27213.1]
GT71 (12): CaO19.6692 (CaJ7.0410) [AOW30702.1]; CAALFM_C110300WA (Mnn12) [AOW26660.1]; CAALFM_C110070CA (Mnn23) [AOW26638.1]; CAALFM_C404770CA (Mnn22) [AOW29220.1]; CAALFM_C502570WA (Mnn13) [AOW29682.1]; CAALFM_C110720CA (Mnn2) [AOW26699.1]; CAALFM_C305610WA (Mnn14) [AOW28572.1]; CAALFM_CR05300CA (Mnn21) [AOW31255.1]; CAALFM_C201300CA (Mnn24) [AOW27176.1]; CAALFM_C104900WA (Mnn15) [AOW26163.1]; CAALFM_C502630CA (Mnn1) [AOW29688.1]; CAALFM_CR04800WA (Mnt4) [AOW31213.1]
GT76 (1): CAALFM_C104280CA [AOW26102.1]
GT91 (13): β-mannoside β-1,2-mannosyltransferase (Wry1;Bmt4;CaBMT4;CaO19.5612;Ca19.13055) [EAL00279.1]; β-mannoside β-1,2-mannosyltransferase (Wry2;Bmt6;CaBMT6;CaO19.5602;CaO19.13045) [EAL00269.1]; α-mannoside β-1,2-mannosyltransferase (Wry7;Rhd1;Bmt2;CaBMT2;CaO19.54;CaO19.7715) [EAK91609.1]; α-mannoside β-1,2-mannosyltransferase (Wry6;Bmt5;CaBMT5;CaO19.1464;CaO19.9039) [EAL03620.1]; α-mannoside β-1,2-mannosyltransferase (Wry4;Bmt1;CaBMT1;CaO19.6782;CaO19.14074) [EAL00889.1]; CaO19.860 / CaO19.8479 (Wry3;Bmt8;CaBMT8) [EAL02291.1]; CaO19.342 / CaO19.7975 (Wry8;Bmt7;CaBMT7) [EAL01181.1]; CaO19.4673 / CaO19.12143 (Wry5;Bmt9;CaBMT9) (probable fragment) [EAL04008.1]; β-mannoside β-1,2-mannosyltransferase (Wry9;Bmt3;CaBMT3;CaO19.3282;CaO19.10792) [EAK98957.1]; CAALFM_C105000WA (Rhd1) [AOW26172.1]; CAALFM_C603160CA (Bmt6) [AOW30247.1]; CAALFM_C401170CA (Bmt9) [AOW28903.1]; CAALFM_C603250WA (Bmt4) [AOW30255.1]
CE4 (1): CAALFM_CR00300WA (Cda2) [AOW30801.1]
CE9 (1): CAALFM_C604600WA (Dac1) [AOW30376.1]
AA1 (5): CAALFM_C500460CA (Fet33) [AOW29490.1]; CAALFM_C600460CA (Fet3) [AOW29994.1]; CAALFM_C600470CA (Fet99) [AOW29995.1]; CAALFM_C600480CA (Fet31) [AOW29996.1]; CAALFM_C600440CA (Fet34) [AOW29993.1]
AA6 (4): CAALFM_C206870CA (Pst1) [AOW27688.1]; CAALFM_CR05380CA (Ycp4) [AOW31260.1]; CAALFM_C208640CA (Pst2) [AOW27852.1]; CAALFM_CR05390WA (Pst3) [AOW31261.1]
CBM18+GH16 (1): cell-wall active enzyme (Utr2;Csf4;CaO19.1671) [EAL02960.1]
CBM21 (2): CAALFM_C700660WA (Gac1) [AOW30442.1]; CAALFM_C101140CA [AOW25809.1]
CBM48 (2): CAALFM_C114290CA (Mdg1) [AOW27029.1]; CAALFM_C209230CA (Kis1) [AOW27906.1]
CBM48+GH13 (1): CAALFM_C603340CA (Glc3) [AOW30264.1]